Organism: Glycine max
Source: MapMan bin assignment (MapMan store resource 533)

Genes assigned to this bin (4):
- glyma.19g050300
- LOC100803067 (plastidic glucose transporter 4)
- LOC100818304 (plastidic glucose transporter 4)
- LOC100818957 (plastidic glucose transporter 4)

MapMan bin: Carbohydrate metabolism > starch metabolism > degradation > sugar translocation > glucose transporter (GlcT)
Identifier: 3.2.3.4.2
Parent bin: Carbohydrate metabolism > starch metabolism > degradation > sugar translocation
